Organism: Vibrio viridaestus. Proteins placed by automatic annotation (unreviewed entries).

Member: long-chain-acyl-CoA dehydrogenase (EC 1.3.8.8); medium-chain acyl-CoA dehydrogenase (EC 1.3.8.7). Genes: EES38_04995 (A0A3N9U739)
  a long-chain 2,3-saturated fatty acyl-CoA + oxidized [electron-transfer flavoprotein] + H(+) = a long-chain (2E)-enoyl-CoA + reduced [electron-transfer flavoprotein] [RHEA:17721]
  a medium-chain 2,3-saturated fatty acyl-CoA + oxidized [electron-transfer flavoprotein] + H(+) = a medium-chain (2E)-enoyl-CoA + reduced [electron-transfer flavoprotein] [RHEA:14477]
Member: 3-hydroxyacyl-CoA dehydrogenase (EC 1.1.1.35). Genes: fadJ (EES38_07835, A0A3N9TFW8), fadB (EES38_20095, A0A3N9TWC8)
  a (3S)-3-hydroxyacyl-CoA + NAD(+) = a 3-oxoacyl-CoA + NADH + H(+) [RHEA:22432]

Pathway: fatty acid beta-oxidation (lipid metabolism) in Vibrio viridaestus.
